Organism: Janibacter indicus. Proteins placed by automatic annotation (unreviewed entries).

Sub-pathway: biotin from 7,8-diaminononanoate
Step 2 of 2: biotin synthase (EC 2.8.1.6). Genes: bioB (ASJ30_13075, A0A1L3MJ76)
  (4R,5S)-dethiobiotin + (sulfur carrier)-SH + 2 reduced [2Fe-2S]-[ferredoxin] + 2 S-adenosyl-L-methionine = (sulfur carrier)-H + biotin + 2 5'-deoxyadenosine + 2 L-methionine + 2 oxidized [2Fe-2S]-[ferredoxin] [RHEA:22060]

Not placed at a step:
Other members. Genes: ASJ30_14190 (A0A1L3MJQ2)

Pathway: biotin biosynthesis (cofactor biosynthesis) in Janibacter indicus.
